RNA processing > organelle machinery > pre-mRNA splicing > plastidial RNA splicing > splicing factor (CFM2)
Helianthus annuus, MapMan bin assignment (PLAZA 5.0)

Identifier: 16.11.4.1.2
Parent bin: RNA processing > organelle machinery > pre-mRNA splicing > plastidial RNA splicing

Genes assigned to this bin (1):
- HanXRQChr15g0474401
